A KEGG organism pathway
Organism: Trachemys scripta elegans (red-eared slider) (Eukaryotes > Animals > Reptiles > Testudines)
Projected from a reference pathway through KEGG orthologs, so not all of it need apply to this organism.

[Interactions and regulation (reference wiring, genes placed by orthology)]
- GSK3B inhibits CCND1/CCND2/CCND3 by phosphorylation.
- The complex of RBL1 + E2F5/E2F4 + TFDP1/TFDP2 represses expression of MYC.
- MYC inhibits ZBTB17.
- The complex of SMAD4 + SMAD2/SMAD3 represses expression of MYC.
- The complex of SMAD4 + SMAD2/SMAD3 induces expression of CDKN1A/117884239 [CDKN1A].
- CDKN1A/117884239 [CDKN1A] inhibits the complex of CDK4/CDK6 + CCND1/CCND2/CCND3, the complex of CDK2 + CCNE2/CCNE1 and the complex of CDK2 + CCNA1/CCNA2.
- The complex of CDK4/CDK6 + CCND1/CCND2/CCND3 inhibits RBL1/RBL2 and RB1 by phosphorylation.
- RBL1/RBL2 dissociates from the complex of TFDP1/TFDP2 + E2F5/E2F4.
- RB1 dissociates from the complex of TFDP1/TFDP2 + E2F1/E2F2/E2F3.
- The complex of TFDP1/TFDP2 + E2F1/E2F2/E2F3 induces expression of CCNE2/CCNE1.
- The complex of CDK2 + CCNE2/CCNE1 inhibits CDKN1B/CDKN1C and RB1 by phosphorylation.
- CDKN1B/CDKN1C binds the complex of CDK4/CDK6 + CCND1/CCND2/CCND3.
- CDKN1B/CDKN1C inhibits the complex of CDK2 + CCNA1/CCNA2.
- The complex of CDK2 + CCNA1/CCNA2 inhibits CDC6, RB1, E2F1/E2F2/E2F3 and FZR1 by phosphorylation.
- TGFB2/TGFB3 indirectly activates SMAD2/SMAD3.
- The complex of SKP1/CUL1/RBX1 + SKP2 inhibits CDKN1B/CDKN1C and CDKN1A/117884239 [CDKN1A] by ubiquitination.
- MDM2 inhibits RB1.
- ATM/ATR activates CHEK1/CHEK2 by phosphorylation.
- CHEK1/CHEK2 inhibits CDC25A and CDC25B/CDC25C by phosphorylation.
- CDC25A activates CDK4/CDK6, CDK2 and CDK1 by dephosphorylation.
- CDC25B/CDC25C activates CDK1 by dephosphorylation.
- TTK activates MAD1L1 by phosphorylation.
- MAD1L1 activates MAD2L1/MAD2L2.
- CDKN2C inhibits the complex of CDK4/CDK6 + CCND1/CCND2/CCND3.
- GADD45B/GADD45G/GADD45A activates PCNA.
- GADD45B/GADD45G/GADD45A inhibits CCNB1/CCNB2/CCNB3.
- PCNA inhibits the complex of CDK4/CDK6 + CCND1/CCND2/CCND3.
- SFN inhibits CCNB1/CCNB2/CCNB3.
- BUB1 binds BUB3.
- YWHAZ group (YWHAZ, YWHAQ, YWHAB, YWHAE, YWHAG, YWHAH) binds CDC25B/CDC25C.
- The complex of BUB1B + MAD2L1/MAD2L2 + BUB3 inhibits ANAPC1 group (ANAPC1, ANAPC2, CDC27, ANAPC4, ANAPC5, CDC16, ANAPC7, CDC23, ANAPC10, ANAPC11, CDC26, ANAPC13, ANAPC15, ANAPC16).
- The complex of CDC20 + ANAPC1 group inhibits PTTG1 by ubiquitination.
- The complex of CDC20 + ANAPC1 group indirectly activates the complex of FZR1 + ANAPC1 group.
- PTTG1 inhibits ESPL1.
- ESPL1 inhibits the complex of SMC3 + STAG1/STAG2/117870534 [STAG1_2] + RAD21 + SMC1B.
- The complex of FZR1 + ANAPC1 group inhibits PLK1 by ubiquitination.
- PLK1 activates CDC25B/CDC25C by phosphorylation.
- The complex of CDK7 + CCNH activates CDK1 and CDK2 by phosphorylation.
- The complex of CDK1 + CCNA1/CCNA2 phosphorylates RB1.
- The complex of CDK1 + CCNB1/CCNB2/CCNB3 activates PLK1 by phosphorylation.
- The complex of SKP1/CUL1/RBX1 + SKP2 inhibits the complex of CDK2 + CCNE2/CCNE1 by ubiquitination.
- ABL1 binds RB1.
- HDAC1/HDAC2 binds RB1.
- WEE2/WEE1 inhibits CDK1 by phosphorylation.
- CDKN1A/117884239 [CDKN1A] indirectly inhibits FBXO5.
- The complex of FBXO5 + ANAPC1 group inhibits FZR1.
- CDC14B/CDC14A activates the complex of FZR1 + ANAPC1 group by dephosphorylation.

[Genes]
- CDK1 (117880800): cyclin-dependent kinase 1 [K02087; EC 2.7.11.22, 2.7.11.23]
- CDK4 (117888590): cyclin-dependent kinase 4 isoform X1 [K02089; EC 2.7.11.22]
- CDK6 (117872214): cyclin-dependent kinase 6 [K02091; EC 2.7.11.22]
- BUB1 (117874120): mitotic checkpoint serine/threonine-protein kinase BUB1 [K02178; EC 2.7.11.1]
- BUB3 (117880698): mitotic checkpoint protein BUB3 isoform X1 [K02180]
- CDK7 (117878766): cyclin-dependent kinase 7 isoform X1 [K02202; EC 2.7.11.22, 2.7.11.23]
- CDK2 (117889122): cyclin-dependent kinase 2 isoform X1 [K02206; EC 2.7.11.22]
- MCM5 (117881051): DNA replication licensing factor MCM5 [K02209; EC 5.6.2.3]
- MCM4 (117873467): DNA replication licensing factor MCM4 [K02212; EC 5.6.2.3]
- CDC6 (117869409): cell division control protein 6 [K02213]
- CDC7 (117881966): cell division cycle 7-related protein kinase isoform X1 [K02214; EC 2.7.11.1]
- CHEK1 (117868633): serine/threonine-protein kinase Chk1 isoform X1 [K02216; EC 2.7.11.1]
- ESPL1 (117888594): separin [K02365; EC 3.4.22.49]
- MAD2L1 (117878533): mitotic spindle assembly checkpoint protein MAD2 [K02537]
- MCM2 (117880752): DNA replication licensing factor MCM2 [K02540; EC 5.6.2.3]
- MCM3 (117875389): DNA replication licensing factor MCM3 [K02541; EC 5.6.2.3]
- MCM6 (117885061): DNA replication licensing factor MCM6 [K02542; EC 5.6.2.3]
- ORC1 (117881745): origin recognition complex subunit 1 [K02603]
- ORC2 (117884929): origin recognition complex subunit 2 [K02604]
- ORC3 (117875118): origin recognition complex subunit 3 [K02605]
- ORC4 (117884644): origin recognition complex subunit 4 [K02606]
- ORC5 (117875162): origin recognition complex subunit 5 [K02607]
- ORC6 (117886433): origin recognition complex subunit 6 [K02608]
- GSK3B (117886617): glycogen synthase kinase-3 beta isoform X1 [K03083; EC 2.7.11.26]
- SKP1 (117882271): S-phase kinase-associated protein 1 [K03094]
- CUL1 (117872629): cullin-1 [K03347]
- ANAPC1 (117874124): anaphase-promoting complex subunit 1 [K03348]
- ANAPC2 (117889316): anaphase-promoting complex subunit 2 [K03349]
- CDC27 (117869178): anaphase-promoting complex subunit 3 [K03350]
- ANAPC4 (117877979): anaphase-promoting complex subunit 4 [K03351]
- ANAPC5 (117888176): anaphase-promoting complex subunit 5 [K03352]
- CDC16 (117870765): anaphase-promoting complex subunit 6 [K03353]
- ANAPC7 (117888310): anaphase-promoting complex subunit 7 [K03354]
- CDC23 (117881788): anaphase-promoting complex subunit 8 [K03355]
- ANAPC10 (117877698): anaphase-promoting complex subunit 10 [K03357]
- ANAPC11 (117887405): anaphase-promoting complex subunit 11 [K03358]
- CDC26 (117867257): anaphase-promoting complex subunit 12 [K03359]
- CDC20 (117882050): cell division cycle 20, cofactor of APC complex [K03363]
- FZR1 (117868916): cell division cycle 20-like protein 1, cofactor of APC complex [K03364]
- 117868583: serine/threonine-protein phosphatase 2A 65 kDa regulatory subunit A alpha isoform [K03456]
- RBX1 (117880076): E3 ubiquitin-protein ligase RBX1 [K03868; EC 2.3.2.32]
- SKP2 (117879165): S-phase kinase-associated protein 2 [K03875]
- MYC (117873814): myc proto-oncogene protein isoform X1 [K04377]
- PPP2CB (117878072): serine/threonine-protein phosphatase 2A catalytic subunit beta isoform [K04382; EC 3.1.3.16]
- GADD45B (117868995): growth arrest and DNA damage-inducible protein GADD45 beta [K04402]
- GADD45G (117879556): growth arrest and DNA damage-inducible protein GADD45 gamma [K04402]
- GADD45A (117882130): growth arrest and DNA damage-inducible protein GADD45 alpha [K04402]
- EP300 (117880058): histone acetyltransferase p300 isoform X1 [K04498; EC 2.3.1.48]
- CREBBP (117884133): CREB-binding protein isoform X1 [K04498; EC 2.3.1.48]
- SMAD2 (117879187): mothers against decapentaplegic homolog 2 isoform X1 [K04500]
- SMAD4 (117878789): mothers against decapentaplegic homolog 4 [K04501]
- CCND1 (117877043): G1/S-specific cyclin-D1 [K04503]
- RBL1 (117885695): retinoblastoma-like protein 1 [K04681]
- E2F5 (117873625): transcription factor E2F4/5 [K04682]
- E2F4 (117886459): transcription factor E2F4/5 [K04682]
- TFDP1 (117870770): transcription factor Dp-1 [K04683]
- ATM (117871149): serine-protein kinase ATM isoform X1 [K04728; EC 2.7.11.1]
- PCNA (117872928): proliferating cell nuclear antigen isoform X1 [K04802]
- CDC25B (117877866): M-phase inducer phosphatase 2 [K05866; EC 3.1.3.48]
- CDC25C (117882039): M-phase inducer phosphatase 3 isoform X1 [K05867; EC 3.1.3.48]
- CCNB1 (117879312): G2/mitotic-specific cyclin-B1 [K05868]
- HDAC1 (117868209): histone deacetylase 1 [K06067; EC 3.5.1.98]
- HDAC2 (117875014): histone deacetylase 2 isoform X1 [K06067; EC 3.5.1.98]
- RB1 (117870967): retinoblastoma-associated protein [K06618]
- ABL1 (117889431): tyrosine-protein kinase ABL1 isoform X1 [K06619; EC 2.7.10.2]
- E2F3 (117873247): transcription factor E2F3 [K06620]
- CDKN2C (117881167): cyclin-dependent kinase inhibitor 2C [K06622]
- CDKN1B (117884245): cyclin-dependent kinase inhibitor 1B [K06624]
- CDKN1A (117875921): cyclin-dependent kinase inhibitor 1A [K06625]
- 117884239: cyclin-dependent kinase inhibitor 1A [K06625]
- CCNE2 (117873675): G1/S-specific cyclin-E1 [K06626]
- CCNE1 (117886847): G1/S-specific cyclin-E1 [K06626]
- CCNA1 (117871032): cyclin-A [K06627]
- CCNA2 (117877928): cyclin-A [K06627]
- CDC45 (117888285): cell division control protein 45 [K06628]
- DBF4B (117869284): protein DBF4 [K06629]
- DBF4 (117872180): protein DBF4 [K06629]
- YWHAE (117867358): 14-3-3 protein epsilon isoform X1 [K06630]
- PLK1 (117884413): serine/threonine-protein kinase PLK1 [K06631; EC 2.7.11.21]
- WEE2 (117870721): wee1-like protein kinase 2 [K06632; EC 2.7.11.1]
- WEE1 (117877188): wee1-like protein kinase isoform X1 [K06632; EC 2.7.11.1]
- CCNH (117879204): cyclin-H isoform X1 [K06634]
- PTTG1 (117881715): securin [K06635]
- SMC1B (117883988): structural maintenance of chromosome 1 [K06636]
- BUB1B (117876712): mitotic checkpoint serine/threonine-protein kinase BUB1 beta [K06637; EC 2.7.11.1]
- CDC14B (117878723): dual specificity protein phosphatase CDC14B isoform X1 [K06639; EC 3.1.3.16, 3.1.3.48]
- CDC14A (117881330): dual specificity protein phosphatase CDC14A isoform X1 [K06639; EC 3.1.3.16, 3.1.3.48]
- ATR (117883019): serine/threonine-protein kinase ATR [K06640; EC 2.7.11.1]
- CHEK2 (117887954): serine/threonine-protein kinase Chk2 isoform X1 [K06641; EC 2.7.11.1]
- PRKDC (117873465): DNA-dependent protein kinase catalytic subunit [K06642; EC 2.7.11.1]
- MDM2 (117877699): E3 ubiquitin-protein ligase Mdm2 isoform X1 [K06643; EC 2.3.2.27]
- SFN (117868122): stratifin [K06644]
- CDC25A (117871895): M-phase inducer phosphatase 1 isoform X1 [K06645; EC 3.1.3.48]
- SMC3 (117880171): structural maintenance of chromosome 3 (chondroitin sulfate proteoglycan 6) [K06669]
- RAD21 (117873763): cohesin complex subunit SCC1 [K06670]
- 117870534: cohesin complex subunit SA-1/2 [K06671]
- STAG1 (117882942): cohesin complex subunit SA-1/2 [K06671]
- STAG2 (117883256): cohesin complex subunit SA-1/2 [K06671]
- NIPBL (117879524): cohesin loading factor subunit SCC2 [K06672]
- MAD1L1 (117884146): mitotic spindle assembly checkpoint protein MAD1 [K06679]
- TTK (117875152): dual specificity protein kinase TTK [K08866; EC 2.7.12.1]
- E2F2 (117868383): transcription factor E2F2 [K09389]
- TFDP2 (117882854): transcription factor Dp-2 [K09392]
- CDKN1C (117877285): cyclin-dependent kinase inhibitor 1C [K09993]
- CCND2 (117884539): G1/S-specific cyclin-D2 [K10151]
- CCND3 (117875833): G1/S-specific cyclin-D3 [K10152]
- FBXO5 (117874821): F-box protein 5 [K10292]
- ZBTB17 (117867955): zinc finger and BTB domain-containing protein 17 [K10500]
- CDT1 (117886562): chromatin licensing and DNA replication factor 1 [K10727]
- ATRX (117882643): transcriptional regulator ATRX [K10779]
- MAU2 (117868810): MAternally affected uncoordination [K11266]
- PDS5B (117871052): sister chromatid cohesion protein PDS5 [K11267]
- PDS5A (117877807): sister chromatid cohesion protein PDS5 [K11267]
- ESCO1 (117873398): N-acetyltransferase [K11268; EC 2.3.1.-]
- ESCO2 (117875444): N-acetyltransferase [K11268; EC 2.3.1.-]
- DDX11 (117882299): ATP-dependent DNA helicase DDX11 [K11273; EC 5.6.2.7]
- HDAC8 (117882699): histone deacetylase 8 isoform X1 [K11405; EC 3.5.1.98]
- 117885862: aurora kinase C-like [K11479; EC 2.7.11.1]
- KNL1 (117876836): protein CASC5 [K11542]
- NDC80 (117873384): kinetochore protein NDC80 [K11547]
- 117887151: kinetochore protein NDC80 [K11547]
- SGO1 (117872382): shugoshin-like 1 [K11580]
- PPP2R5D (117874138): serine/threonine-protein phosphatase 2A regulatory subunit B' [K11584]
- PPP2R5A (117874423): serine/threonine-protein phosphatase 2A regulatory subunit B' [K11584]
- PPP2R5E (117876074): serine/threonine-protein phosphatase 2A regulatory subunit B' [K11584]
- PPP2R5C (117876123): serine/threonine-protein phosphatase 2A regulatory subunit B' [K11584]
- PPP2R5B (117880149): serine/threonine-protein phosphatase 2A regulatory subunit B' [K11584]
- ANAPC13 (117882511): anaphase-promoting complex subunit 13 [K12456]
- TGFB2 (117874463): transforming growth factor beta-2 proprotein [K13376]
- TGFB3 (117876373): transforming growth factor beta-3 proprotein [K13377]
- MAD2L2 (117868005): mitotic spindle assembly checkpoint protein MAD2B [K13728]
- YWHAZ (117873716): 14-3-3 protein zeta/delta [K16197]
- YWHAQ (117875292): 14-3-3 protein theta [K16197]
- YWHAB (117885795): 14-3-3 protein beta/alpha [K16197]
- YWHAG (117867460): 14-3-3 protein gamma [K16198]
- YWHAH (117888106): 14-3-3 protein eta [K16198]
- RBL2 (117886474): retinoblastoma-like protein 2 [K16332]
- CDCA5 (117880476): sororin [K17390]
- E2F1 (117886072): transcription factor E2F1 [K17454]
- CCNB2 (117884308): G2/mitotic-specific cyclin-B2 [K21770]
- CCNB3 (117883394): G2/mitotic-specific cyclin-B3 [K21771]
- TRIP13 (117872700): pachytene checkpoint protein 2 [K22399]
- SMAD3 (117883753): mothers against decapentaplegic homolog 3 [K23605]
- WAPL (117879946): wings apart-like protein [K25163]
- ANAPC15 (117871343): anaphase-promoting complex subunit 15 [K25228]
- ANAPC16 (117880619): anaphase-promoting complex subunit 16 [K25229]
- MAD2L1BP (117874593): MAD2L1-binding protein [K26093]
- MTBP (117873780): Mdm2-binding protein [K26116]
- TICRR (117884070): Treslin [K26117]

The pathway described above: Cell cycle - Trachemys scripta elegans (red-eared slider)
KEGG pathway tst04110
Class: Cellular Processes > Cell growth and death
